Organism: Niallia circulans. Proteins placed by automatic annotation (unreviewed entries).

Member: glycerol-3-phosphate dehydrogenase [NAD(P)(+)] (EC 1.1.1.94); glycerol-3-phosphate dehydrogenase (NAD(+)) (EC 1.1.1.8). Genes: gpsA (ABW02_02575, A0A0J1IPA1)
  sn-glycerol 3-phosphate + NAD(+) = dihydroxyacetone phosphate + NADH + H(+) [RHEA:11092]
  sn-glycerol 3-phosphate + NADP(+) = dihydroxyacetone phosphate + NADPH + H(+) [RHEA:11096]
Member: heptaprenylglyceryl phosphate synthase (EC 2.5.1.n9). Genes: pcrB (ABW02_24200, A0A0J1HWW4)
  sn-glycerol 1-phosphate + all-trans-heptaprenyl diphosphate = 3-heptaprenyl-sn-glycero-1-phosphate + diphosphate [RHEA:33495]

Pathway: glycerophospholipid metabolism (membrane lipid metabolism) in Niallia circulans.
